Pathway: Amino sugar and nucleotide sugar metabolism - Mesomycoplasma ovipneumoniae
KEGG pathway moe00520
Organism: Mesomycoplasma ovipneumoniae (Prokaryotes > Bacteria > Mycoplasmatota > Mesomycoplasma)
Projected from a reference pathway through KEGG orthologs, so not all of it need apply to this organism.
Class: Metabolism > Glycan biosynthesis and metabolism

Reactions
- D-Fructose 6-phosphate <=> D-Mannose 6-phosphate. D-Mannose 6-phosphate <=> D-Fructose 6-phosphate (R00772, EC 5.3.1.8). Catalysed by mannose-6-phosphate isomerase: gmuF (NCTC10151_00557).
- D-Glucosamine 6-phosphate => D-Fructose 6-phosphate. D-Glucosamine 6-phosphate + H2O <=> D-Fructose 6-phosphate + Ammonia (R00765, EC 3.5.99.6). Catalysed by glucosamine-6-phosphate deaminase: nagB (NCTC10151_00173).
- N-Acetyl-D-mannosamine 6-phosphate <=> N-Acetyl-D-glucosamine 6-phosphate. N-Acetyl-D-glucosamine 6-phosphate <=> N-Acetyl-D-mannosamine 6-phosphate (R02087, EC 5.1.3.9). Catalysed by N-acylglucosamine-6-phosphate 2-epimerase: nanE (NCTC10151_00202).
- N-Acetyl-D-glucosamine 6-phosphate => D-Glucosamine 6-phosphate. N-Acetyl-D-glucosamine 6-phosphate + H2O <=> D-Glucosamine 6-phosphate + Acetate (R02059, EC 3.5.1.25). Catalysed by N-acetylglucosamine-6-phosphate deacetylase: nagA (NCTC10151_00176).
- N-Acetyl-D-glucosamine => N-Acetyl-D-glucosamine 6-phosphate. Protein N(pi)-phospho-L-histidine + N-Acetyl-D-glucosamine <=> Protein histidine + N-Acetyl-D-glucosamine 6-phosphate (R05199, EC 2.7.1.193). Catalysed by N-acetylglucosamine PTS system EIICBA or EIICB component: ptsG_2 (NCTC10151_00170).
- alpha-D-Glucose 6-phosphate <=> beta-D-Fructose 6-phosphate (R02740, EC 5.3.1.9). Catalysed by glucose-6-phosphate isomerase: pgi (NCTC10151_00089).
- alpha-D-Glucose 6-phosphate <=> D-Fructose 6-phosphate (R13199, EC 5.3.1.9). Catalysed by glucose-6-phosphate isomerase: pgi.
- D-Glucose => alpha-D-Glucose 6-phosphate. Protein N(pi)-phospho-L-histidine + D-Glucose <=> Protein histidine + alpha-D-Glucose 6-phosphate (R02738, EC 2.7.1.199). Catalysed by glucose PTS system EIICBA or EIICB component: ptsG_1 (NCTC10151_00047).

Compounds on the reference map, across all species
UDP-glucose; D-Glucose; UDP-N-acetyl-alpha-D-glucosamine; UDP-alpha-D-galactose; D-Fructose 6-phosphate; D-Fructose; GDP-mannose; D-Glucose 1-phosphate; N-Acetyl-D-glucosamine; D-Mannose; UDP-glucuronate; D-Xylose; UDP-D-xylose; D-Glucuronate; UDP-N-acetyl-D-galactosamine; D-Arabinose; L-Arabinose; alpha-D-Glucose; D-Mannose 6-phosphate; GDP-L-fucose; D-Glucosamine; D-Galacturonate; D-Glucosamine 6-phosphate; N-Acetyl-D-glucosamine 6-phosphate; GDP-glucose; alpha-D-Galactose 1-phosphate; Chitin; ADP-glucose; CDP-glucose; UDP-D-galacturonate; D-Mannose 1-phosphate; N-Acetyl-D-mannosamine; alpha-D-Glucose 6-phosphate; Pectin; Chitosan; dTDP-glucose; UDP-L-arabinose; GDP-D-mannuronate; alpha-D-Galactose; L-Fucose; UDP-N-acetylmuramate; N-Acetyl-D-galactosamine; UDP-N-acetyl-D-mannosamine; UDP-apiose; Chitobiose; D-Galactosamine; GDP-L-galactose; 1,4-beta-D-Xylan; Arabinan; N-Acetylmuramate; L-Fucose 1-phosphate; UDP-alpha-D-galactofuranose; alpha-D-Xylose 1-phosphate; beta-L-Arabinose 1-phosphate; 1-Phospho-alpha-D-galacturonate; N-Acetyl-D-mannosamine 6-phosphate; N-Acetyl-alpha-D-glucosamine 1-phosphate; UDP-N-acetyl-3-(1-carboxyvinyl)-D-glucosamine; D-Glucuronate 1-phosphate; D-Glucosaminide; alpha-D-Glucosamine 1-phosphate; N-Acetyl-D-galactosamine 6-phosphate; D-Galactosamine 6-phosphate; UDP-6-sulfoquinovose; GDP-L-gulose; alpha-D-Arabinopyranose 1-phosphate; N-Acetylmuramic acid 6-phosphate; GDP-D-arabinopyranose; N-Acetyl-alpha-D-galactosamine 1-phosphate; UDP-L-arabinofuranose; 1,6-Anhydro-N-acetyl-beta-muramate; N-Acetylmuramic acid alpha-1-phosphate; alpha-D-Galactosamine 1-phosphate

Related pathways
- Glycolysis / Gluconeogenesis; Pentose and glucuronate interconversions; Fructose and mannose metabolism; Galactose metabolism; Ascorbate and aldarate metabolism; Starch and sucrose metabolism
